Organism: Homo sapiens
Evidence: text mining, prediction, high-throughput screens or automatic expansion of pathway diagrams; not curated as such by hand

Text-mined or predicted regulation:
- Transcription factors without a cited paper, each regulates transcription of [this gene product]: ETS1, NR3C1, SIX5, YY1 [ENCODE-proximal]

Target: FBXL19-AS1
Identifier: Q494R0
Protein name: Putative uncharacterized protein FBXL19-AS1